Organism: Galleria mellonella. Proteins placed by automatic annotation (unreviewed entries).

Sub-pathway: AMP from IMP
Step 1 of 2: adenylosuccinate synthase (EC 6.3.4.4). Genes: LOC113519627 (A0A6J1WWK8)
  IMP + L-aspartate + GTP = N(6)-(1,2-dicarboxyethyl)-AMP + GDP + phosphate + 2 H(+) [RHEA:15753]
Step 2 of 2: adenylosuccinate lyase (EC 4.3.2.2). Genes: LOC113512928 (A0A6J1WFP7)
  N(6)-(1,2-dicarboxyethyl)-AMP = fumarate + AMP [RHEA:16853]
  (2S)-2-[5-amino-1-(5-phospho-beta-D-ribosyl)imidazole-4-carboxamido]succinate = 5-amino-1-(5-phospho-beta-D-ribosyl)imidazole-4-carboxamide + fumarate [RHEA:23920]

Pathway: AMP biosynthesis via de novo pathway (purine metabolism) in Galleria mellonella.
